Cholesterol biosynthesis 1 (Bloch pathway) in Capra hircus
Subsystem of 9925 (GEMsforTrophicLevels), a genome-scale metabolic model of Capra hircus. It holds 27 reactions and 28 genes.

1. HMR_1440, EC 1.1.1.34
   2 H+ + HMG-CoA + 2 NADPH → (R)-mevalonate + CoA + 2 NADP+  (cytosol)
   Genes: HMGCR
   Evidence: PMID 10698924, 11108725, 12454262, 3745272, 3883347

2. HMR_1445, EC 2.7.1.36
   (R)-mevalonate + ATP → (R)-5-phosphomevalonate + ADP + H+  (cytosol)
   Genes: MVK
   Evidence: PMID 1377680, 14730012, 11108725, 11111075, 12121718, 17180682, 7904598

3. HMR_1448, EC 2.7.4.2
   (R)-5-diphosphomevalonate + ADP ⇌ (R)-5-phosphomevalonate + ATP  (cytosol)
   Genes: PMVK
   Evidence: PMID 16519518, 14729858, 10191291, 11108725, 12121718, 17180682, 8663599

4. HMR_1454, EC 5.3.3.2
   isopentenyl-pPP → dimethylallyl-PP  (cytosol)
   Genes: LOC102191533
   Evidence: PMID 8806705, 11108725, 12121718, 17180682

5. Farnesyl-Diphosphate:Farnesyl-Diphosphate Farnesyltransferase, EC 2.5.1.21
   PPi + presqualene-PP ⇌ 2 farnesyl-PP  (cytosol)
   Genes: FDFT1
   Evidence: PMID 10896663, 11108725, 1527001, 17180682, 7864626, 8509416

6. Presqualene-Diphosphate Diphosphate-Lyase (Reducing, Squalene-Forming), EC 2.5.1.21
   H+ + NADPH + presqualene-PP → NADP+ + PPi + squalene  (cytosol)
   Genes: FDFT1
   Evidence: PMID 10896663, 10449533, 1527001, 7864626, 8509416

7. HMR_1470, EC 1.14.13.132
   H+ + NADPH + O2 + squalene → H2O + NADP+ + squalene 2,3-oxide  (cytosol)
   Genes: SQLE
   Evidence: PMID 10666321, 10484604, 11108725, 7946524, 8993542

8. HMR_1473, EC 5.4.99.7
   squalene 2,3-oxide → lanosterol  (cytosol)
   Genes: LSS
   Evidence: PMID 8593458, 5918048, 10484604, 11108725, 7639730, 7946524, 8993542

9. Sterol 14Alpha-Demethylase, EC 1.14.13.70
   H+ + lanosterol + NADPH + O2 → 4,4-dimethyl-14alpha-hydroxymethyl-5alpha-cholesta-8,24-dien-3beta-ol + H2O + NADP+  (cytosol)
   Genes: CYP51A1

10. Sterol 14Alpha-Demethylase, EC 1.14.13.70
   4,4-dimethyl-14alpha-hydroxymethyl-5alpha-cholesta-8,24-dien-3beta-ol + H+ + NADPH + O2 → 4,4-dimethyl-14alpha-formyl-5alpha-cholesta-8,24-dien-3beta-ol + 2 H2O + NADP+  (cytosol)
   Genes: CYP51A1

11. Sterol 14Alpha-Demethylase, EC 1.14.13.70
   4,4-dimethyl-14alpha-formyl-5alpha-cholesta-8,24-dien-3beta-ol + NADPH + O2 → 4,4-dimethyl-5alpha-cholesta-8,14,24-trien-3beta-ol + formate + H2O + NADP+  (cytosol)
   Genes: CYP51A1
   Evidence: PMID 11111101

12. HMR_1484, EC 1.3.1.70
   4,4-dimethyl-5alpha-cholesta-8,14,24-trien-3beta-ol + H+ + NADPH → 14-demethyllanosterol + NADP+  (cytosol)
   Genes: TM7SF2 or LBR
   Evidence: PMID 16784888, 11969204, 7946524

13. Methylsterol Monooxygenase, EC 1.14.13.72
   14-demethyllanosterol + H+ + NADPH + O2 → 4alpha-hydroxymethyl-4beta-methyl-5alpha-cholesta-8,24-dien-3beta-ol + H2O + NADP+  (cytosol)
   Genes: FAXDC2 or MSMO1

14. Methylsterol Monooxygenase, EC 1.14.13.72
   4alpha-hydroxymethyl-4beta-methyl-5alpha-cholesta-8,24-dien-3beta-ol + H+ + NADPH + O2 → 4alpha-formyl-4beta-methyl-5alpha-cholesta-8,24-dien-3beta-ol + 2 H2O + NADP+  (cytosol)
   Genes: FAXDC2 or MSMO1

15. Methylsterol Monooxygenase, EC 1.14.13.72
   4alpha-formyl-4beta-methyl-5alpha-cholesta-8,24-dien-3beta-ol + H+ + NADPH + O2 → 4alpha-carboxy-4beta-methyl-5alpha-cholesta-8,24-dien-3beta-ol + H2O + NADP+  (cytosol)
   Genes: FAXDC2 or MSMO1

16. 3Beta-Hydroxysteroid-4Alpha-Carboxylate 3-Dehydrogenase (Decarboxylating), EC 1.1.1.170
   4alpha-carboxy-4beta-methyl-5alpha-cholesta-8,24-dien-3beta-ol + NADP+ → 3-keto-4-methylzymosterol + CO2 + H+ + NADPH  (cytosol)
   Genes: ENSCHIG00000000270 or ENSCHIG00000000434 or ENSCHIG00000010608 or ENSCHIG00000013000 or NSDHL or LOC102177784 or LOC108634536 or ENSCHIG00000019969 or ENSCHIG00000022330
   Evidence: PMID 10369263, 11969204, 12837764, 14506130, 7946524

17. 3Beta-Hydroxysteroid 3-Dehydrogenase, EC 1.1.1.270
   3-keto-4-methylzymosterol + 3 H+ + NADP+ ⇌ 4alpha-methylzymosterol + NADPH  (cytosol)
   Genes: HSD17B7
   Evidence: PMID 11969204, 10544267, 12732193, 12829805

18. Methylsterol Monooxygenase, EC 1.14.13.72
   4alpha-methylzymosterol + H+ + NADPH + O2 → 4alpha-hydroxymethyl-5alpha-cholesta-8,24-dien-3beta-ol + H2O + NADP+  (cytosol)
   Genes: FAXDC2 or MSMO1

19. Methylsterol Monooxygenase, EC 1.14.13.72
   4alpha-hydroxymethyl-5alpha-cholesta-8,24-dien-3beta-ol + H+ + NADPH + O2 → 4alpha-formyl-5alpha-cholesta-8,24-dien-3beta-ol + 2 H2O + NADP+  (cytosol)
   Genes: FAXDC2 or MSMO1

20. Methylsterol Monooxygenase, EC 1.14.13.72
   4alpha-formyl-5alpha-cholesta-8,24-dien-3beta-ol + H+ + NADPH + O2 → 4alpha-carboxy-5alpha-cholesta-8,24-dien-3beta-ol + H2O + NADP+  (cytosol)
   Genes: FAXDC2 or MSMO1

21. 3Beta-Hydroxysteroid-4Alpha-Carboxylate 3-Dehydrogenase (Decarboxylating), EC 1.1.1.170
   4alpha-carboxy-5alpha-cholesta-8,24-dien-3beta-ol + NADP+ → 5alpha-cholesta-8,24-dien-3-one + CO2 + H+ + NADPH  (cytosol)
   Genes: NSDHL
   Evidence: PMID 14506130

22. 3Beta-Hydroxysteroid 3-Dehydrogenase, EC 1.1.1.270
   5alpha-cholesta-8,24-dien-3-one + H+ + NADPH → NADP+ + zymosterol  (cytosol)
   Genes: HSD17B7
   Evidence: PMID 11969204

23. HMR_1512, EC 5.3.3.5
   zymosterol → 5alpha-cholesta-7,24-dien-3beta-ol  (cytosol)
   Genes: LOC102175554 or ENSCHIG00000009647 or EBP
   Evidence: PMID 10391218, 10391219, 12133002, 2422166, 7946524

24. HMR 1516, EC 1.14.21.6
   5alpha-cholesta-7,24-dien-3beta-ol + H+ + NADPH + O2 → 7-dehydrodesmosterol + 2 H2O + NADP+  (cytosol)
   Genes: SC5D
   Evidence: PMID 12189593, 12812989, 11969204

25. HMR_1519, EC 1.3.1.21
   7-dehydrodesmosterol + H+ + NADPH → desmosterol + NADP+  (cytosol)
   Genes: DHCR7
   Evidence: PMID 9465114, 15670717, 11111101

26. HMR_1526, EC 1.3.1.72
   desmosterol + H+ + NADPH → cholesterol + NADP+  (cytosol)
   Genes: DHCR24
   Evidence: PMID 11519011, 15670717, 7946524, 9465114

27. HMR_1496, EC 1.1.1.170
   4alpha-carboxy-4beta-methyl-5alpha-cholesta-8,24-dien-3beta-ol + NAD+ → 3-keto-4-methylzymosterol + CO2 + H+ + NADH  (cytosol)
   Genes: NSDHL
   Evidence: PMID 14506130, 10369263, 11969204, 12837764, 7946524

Genes: HMGCR, MVK, PMVK, LOC102191533, FDFT1, SQLE, LSS, CYP51A1, TM7SF2, LBR, FAXDC2, MSMO1, ENSCHIG00000000270, ENSCHIG00000000434, ENSCHIG00000010608, ENSCHIG00000013000, NSDHL, LOC102177784, LOC108634536, ENSCHIG00000019969, ENSCHIG00000022330, HSD17B7, LOC102175554, ENSCHIG00000009647, EBP, SC5D, DHCR7, DHCR24